Pathway: Base excision repair - Pseudomonas bubulae
KEGG pathway pbub03410
Organism: Pseudomonas bubulae (Prokaryotes > Bacteria > other Gammaproteobacteria > Pseudomonas)
The steps and any description are KEGG's general ones. This genome's genes are matched to them by orthology.
Only part of this genome's gene assignments is listed here.
Class: Genetic Information Processing > Replication and repair

Genes
* tag (V6B39_04040): DNA-3-methyladenine glycosylase I [K01246; EC 3.2.2.20]
* ligA (V6B39_12230): DNA ligase (NAD+) [K01972; EC 6.5.1.2]
* polA (V6B39_04545): DNA polymerase I [K02335; EC 2.7.7.7]
* mutY (V6B39_02720): A/G-specific adenine glycosylase [K03575; EC 3.2.2.31]
* ung (V6B39_21695): uracil-DNA glycosylase [K03648; EC 3.2.2.27]
* recJ (V6B39_22205): single-stranded-DNA-specific exonuclease [K07462; EC 3.1.-.-]
* mutM (V6B39_05235): formamidopyrimidine-DNA glycosylase [K10563; EC 3.2.2.23, 4.2.99.18]
* nth (V6B39_09250): endonuclease III [K10773; EC 3.2.2.-, 4.2.99.18]
* V6B39_07955: AlkA N-terminal domain-containing protein [K13529; EC 3.2.2.21]
